Adenosylcobalamin biosynthesis in Alkalibacterium subtropicum

Class: Cofactor biosynthesis. Proteins placed by automatic annotation (unreviewed entries).

Sub-pathway: adenosylcobalamin from cob(II)yrinate a,c-diamide
Step 2 of 7: corrinoid adenosyltransferase (EC 2.5.1.17). Genes: SAMN04488102_101260 (A0A1I1EMY2)
  2 cob(II)yrinate a,c diamide + reduced [electron-transfer flavoprotein] + 2 ATP = 2 adenosylcob(III)yrinate a,c-diamide + 2 triphosphate + oxidized [electron-transfer flavoprotein] + 3 H(+) [RHEA:11528]
  2 cob(II)alamin + reduced [electron-transfer flavoprotein] + 2 ATP = 2 adenosylcob(III)alamin + 2 triphosphate + oxidized [electron-transfer flavoprotein] + 3 H(+) [RHEA:28671]
